# neurodevelopmental disorder with seizures and impaired intellectual and language development

Organism: Mus musculus
Source: Rat Genome Database disease ontology annotations
Evidence codes: ISO sequence orthology

An autosomal recessive intellectual developmental disorder that is characterized by intellectual disability, developmental delay, seizures, hypotonia, microcephaly, and dysmorphic features and that has material basis in homozygous or compound heterozygous mutation in the JKAMP gene on chromosome 14q23.

Genes annotated directly (1):
- Jkamp (JNK1/MAPK8-associated membrane protein): ISO from OMIM

Identifier: DOID:0051071
Parent terms: is a autosomal recessive intellectual developmental disorder
